Organism: Fragaria vesca
Source: MapMan bin assignment (PLAZA 5.0)

Genes assigned to this bin (1):
- FvH4_5g25570

MapMan bin: DNA damage response > interstrand crosslink (ICL) repair > dsDNA helicase (FANCJ)
Identifier: 14.8.2
Parent bin: DNA damage response > interstrand crosslink (ICL) repair
